A KEGG organism pathway
Organism: Flavobacterium galactosidilyticum (Prokaryotes > Bacteria > Bacteroidota > Flavobacterium)
Genes are placed on KEGG's reference pathway by orthology. The organism may not use every step.

Genes:
- LNP27_06900: formylglycine-generating enzyme family protein [K13444; EC 1.8.3.7]
- LNP27_13940: alpha-L-fucosidase [K01206; EC 3.2.1.51]
- LNP27_13965: alpha-L-fucosidase [K01206; EC 3.2.1.51]
- LNP27_13975: alpha-L-fucosidase [K01206; EC 3.2.1.51]
- LNP27_04940: beta-N-acetylhexosaminidase [K12373; EC 3.2.1.52]
- LNP27_08620: family 20 glycosylhydrolase [K12373; EC 3.2.1.52]
- LNP27_09745: family 20 glycosylhydrolase [K12373; EC 3.2.1.52]
- LNP27_10665: beta-N-acetylhexosaminidase [K12373; EC 3.2.1.52]
- LNP27_13930: beta-N-acetylhexosaminidase [K12373; EC 3.2.1.52]
- LNP27_13970: family 20 glycosylhydrolase [K12373; EC 3.2.1.52]
- LNP27_14960: family 20 glycosylhydrolase [K12373; EC 3.2.1.52]
- LNP27_14995: glycoside hydrolase family 2 protein [K01192; EC 3.2.1.25]
- LNP27_11260: glycoside hydrolase [K01186; EC 3.2.1.18]
- LNP27_00130: beta-N-acetylglucosaminidase domain-containing protein [K01197; EC 3.2.1.35]
- LNP27_14950: N(4)-(beta-N-acetylglucosaminyl)-L-asparaginase [K01444; EC 3.5.1.26]

This pathway is Lysosome - Flavobacterium galactosidilyticum.
KEGG pathway fgc04142
Class: Cellular Processes > Transport and catabolism

Lysosomes are membrane-delimited organelles in animal cells serving as the cell's main digestive compartment to which all sorts of macromolecules are delivered for degradation. They contain more than 40 hydrolases in an acidic environment (pH of about 5). After synthesis in the ER, lysosomal enzymes are decorated with mannose-6-phosphate residues, which are recognized by mannose-6-phosphate receptors in the trans-Golgi network. They are packaged into clathrin-coated vesicles and are transported to late endosomes. Substances for digestion are acquired by the lysosomes via a series of processes including endocytosis, phagocytosis, and autophagy.
